Organism: Gemmobacter aquatilis. Proteins placed by automatic annotation (unreviewed entries).

Sub-pathway: N(2)-acetyl-L-ornithine from L-glutamate
Step 1 of 4: amino-acid N-acetyltransferase (EC 2.3.1.1); glutamate N-acetyltransferase (EC 2.3.1.35). Genes: argJ (SAMN04488103_101745, A0A1H8A2Z3)
  L-glutamate + acetyl-CoA = N-acetyl-L-glutamate + CoA + H(+) [RHEA:24292]
  N(2)-acetyl-L-ornithine + L-glutamate = N-acetyl-L-glutamate + L-ornithine [RHEA:15349]
Step 2 of 4: acetylglutamate kinase (EC 2.7.2.8). Genes: argB (SAMN04488103_10932, A0A1H8KB76)
  N-acetyl-L-glutamate + ATP = N-acetyl-L-glutamyl 5-phosphate + ADP [RHEA:14629]
Step 3 of 4: N-acetyl-gamma-glutamyl-phosphate reductase (EC 1.2.1.38). Genes: argC (SAMN04488103_102146, A0A1H8BDR0)
  N-acetyl-L-glutamate 5-semialdehyde + phosphate + NADP(+) = N-acetyl-L-glutamyl 5-phosphate + NADPH + H(+) [RHEA:21588]
Step 4 of 4: acetylornithine transaminase (EC 2.6.1.11). Genes: argD (SAMN04488103_103247, A0A1H8E8D4)
  N(2)-acetyl-L-ornithine + 2-oxoglutarate = N-acetyl-L-glutamate 5-semialdehyde + L-glutamate [RHEA:18049]

Sub-pathway: carbamoyl phosphate from bicarbonate
Step 1 of 1: carbamoyl-phosphate synthase (glutamine-hydrolyzing) (EC 6.3.5.5). Genes: carA (SAMN04488103_102552, A0A1H8CL61)
  hydrogencarbonate + L-glutamine + 2 ATP + H2O = carbamoyl phosphate + L-glutamate + 2 ADP + phosphate + 2 H(+) [RHEA:18633]
  L-glutamine + H2O = L-glutamate + NH4(+) [RHEA:15889]
Step 1 of 1: carbamoyl-phosphate synthase (glutamine-hydrolyzing) (EC 6.3.5.5); carbamoyl-phosphate synthase (ammonia) (EC 6.3.4.16). Genes: carB (SAMN04488103_10369, A0A1H8DLW6)
  hydrogencarbonate + L-glutamine + 2 ATP + H2O = carbamoyl phosphate + L-glutamate + 2 ADP + phosphate + 2 H(+) [RHEA:18633]
  hydrogencarbonate + NH4(+) + 2 ATP = carbamoyl phosphate + 2 ADP + phosphate + 2 H(+) [RHEA:18029]

Sub-pathway: L-arginine from L-ornithine and carbamoyl phosphate
Step 2 of 3: argininosuccinate synthase (EC 6.3.4.5). Genes: argG (SAMN04488103_101275, A0A1H7YTH6)
  L-citrulline + L-aspartate + ATP = 2-(N(omega)-L-arginino)succinate + AMP + diphosphate + H(+) [RHEA:10932]
Step 3 of 3: argininosuccinate lyase (EC 4.3.2.1). Genes: argH (SAMN04488103_11020, A0A1H8KXD1)
  2-(N(omega)-L-arginino)succinate = fumarate + L-arginine [RHEA:24020]

Pathway: L-arginine biosynthesis (amino-acid biosynthesis) in Gemmobacter aquatilis.
